Glycolysis (SMP0512496, PW539220)

Organism: Escherichia coli O103:H2 str. 12009
Category: Metabolite Pathway / Metabolic
Propagated by homology from PW294691

Description:
Glycolysis is a metabolic pathway consisting of ten reactions that convert glucose to pyruvate, releasing energy to form ATP and NADH. It occurs in two phases: the chemical priming phase and the energy-yielding phase. In the priming phase, D-glucose, which can be imported or derived from galactose metabolism, is phosphorylated to glucose-6-phosphate by a hexokinase-like enzyme, using ATP. This is then converted to fructose-6-phosphate, which is further phosphorylated to fructose-1,6-bisphosphate by 6-phosphofructokinase, also using ATP. Aldolase then splits fructose-1,6-bisphosphate into dihydroxyacetone phosphate and glyceraldehyde-3-phosphate, which can interconvert via triosephosphate isomerase. In the energy-yielding phase, glyceraldehyde-3-phosphate is converted to 1,3-bisphosphoglycerate by glyceraldehyde-3-phosphate dehydrogenase, producing NADH in the process. ATP is generated when 1,3-bisphosphoglycerate is converted to 3-phosphoglycerate. Further steps involve the conversion of 3-phosphoglycerate to 2-phosphoglycerate by phosphoglycerate mutase, followed by conversion to phosphoenolpyruvate by enolase. Finally, pyruvate kinase converts phosphoenolpyruvate to pyruvate, producing ATP in the process. Pyruvate then participates in further metabolic pathways, including pyruvate metabolism, tyrosine metabolism, and the synthesis of pantothenate and CoA.

Proteins:
Pgi

Genes in the diagram:
ptsG, crr, pgi, pfkB, fbaB, gapA, pgk, gpmA, eno, pykF, pykA

Compounds and other labels in the diagram:
1,3-bisphosphoglycerate; 2-Phosphoglyceric acid; 3-Phosphoglyceric acid; Acetyl-CoA; Adenosine diphosphate; Adenosine triphosphate; D-Glucose; D-Glyceraldehyde 3-phosphate; Dihydroxyacetone phosphate; Fructose 1,6-bisphosphate; Fructose 6-phosphate; Hydrogen Ion; NAD; NADH; Phosphate; Phosphoenol pyruvate; Pyruvate; Pyruvic acid; Water

References:
PMID 3023349, PMID 8905232, PMID 9278503, PMID 2457575, PMID 2960675, PMID 8764513, PMID 14511906, PMID 2549364, PMID 1593646, PMID 6235149, PMID 6310120, PMID 9097039, PMID 16738553, PMID 9531482, PMID 1862091, PMID 2990926, PMID 2546007, PMID 4942326, PMID 2513001, PMID 16516921